Organism: Gloeophyllum trabeum ATCC 11539. Proteins placed by automatic annotation (unreviewed entries).

Member: phosphatidyl-N-methylethanolamine N-methyltransferase (EC 2.1.1.71). Genes: GLOTRDRAFT_105690 (S7RRV4)
  a 1,2-diacyl-sn-glycero-3-phospho-N-methylethanolamine + S-adenosyl-L-methionine = a 1,2-diacyl-sn-glycero-3-phospho-N,N-dimethylethanolamine + S-adenosyl-L-homocysteine + H(+) [RHEA:32735]
  a 1,2-diacyl-sn-glycero-3-phospho-N,N-dimethylethanolamine + S-adenosyl-L-methionine = a 1,2-diacyl-sn-glycero-3-phosphocholine + S-adenosyl-L-homocysteine + H(+) [RHEA:32739]
Other members. Genes: GLOTRDRAFT_76181 (S7Q7I2), GLOTRDRAFT_67209 (S7R5P5), GLOTRDRAFT_134672 (S7RBG3)

Pathway: phosphatidylcholine biosynthesis (phospholipid metabolism) in Gloeophyllum trabeum ATCC 11539.
